Organism: Zymoseptoria tritici IPO323. Proteins placed by automatic annotation (unreviewed entries).

Sub-pathway: 2-oxobutanoate from L-threonine
Step 1 of 1: threonine ammonia-lyase (EC 4.3.1.19). Genes: MYCGRDRAFT_70685 (F9X878)
  L-threonine = 2-oxobutanoate + NH4(+) [RHEA:22108]

Sub-pathway: L-isoleucine from 2-oxobutanoate
Step 1 of 4: acetolactate synthase (EC 2.2.1.6). Genes: MYCGRDRAFT_84968 (F9X5Y9)
  2 pyruvate + H(+) = (2S)-2-acetolactate + CO2 [RHEA:25249]
Step 2 of 4: ketol-acid reductoisomerase (NADP(+)) (EC 1.1.1.86); ketol-acid reductoisomerase [NAD(P)(+)] (EC 1.1.1.383). Genes: MYCGRDRAFT_102127 (F9WXQ5)
  (2R)-2,3-dihydroxy-3-methylbutanoate + NADP(+) = (2S)-2-acetolactate + NADPH + H(+) [RHEA:22068]
  (2R,3R)-2,3-dihydroxy-3-methylpentanoate + NADP(+) = (S)-2-ethyl-2-hydroxy-3-oxobutanoate + NADPH + H(+) [RHEA:13493]
Step 3 of 4: dihydroxy-acid dehydratase (EC 4.2.1.9). Genes: MYCGRDRAFT_64976 (F9WXH9)
  (2R)-2,3-dihydroxy-3-methylbutanoate = 3-methyl-2-oxobutanoate + H2O [RHEA:24809]
  (2R,3R)-2,3-dihydroxy-3-methylpentanoate = (S)-3-methyl-2-oxopentanoate + H2O [RHEA:27694]
Step 3 of 4: dihydroxy-acid dehydratase (EC 4.2.1.9). Genes: MYCGRDRAFT_99408 (F9X6P7)
  (2R,3R)-2,3-dihydroxy-3-methylpentanoate = (S)-3-methyl-2-oxopentanoate + H2O [RHEA:27694]
  (2R)-2,3-dihydroxy-3-methylbutanoate = 3-methyl-2-oxobutanoate + H2O [RHEA:24809]

Not placed at a step:
Other members. Genes: MYCGRDRAFT_88242 (F9XNL8)

Pathway: L-isoleucine biosynthesis (amino-acid biosynthesis) in Zymoseptoria tritici IPO323.
